# A6JN38
Organism: Rattus norvegicus (translated from human by orthology)
Identifier: A6JN38

Regulation collected from pathway and interaction resources:
- A0A0G2JSI8 regulates transcription of A6JN38 [HTRIdb; PMID 20610535]
- E2f4 regulates transcription of A6JN38 [HTRIdb; PMID 17531812]
- Foxp3 regulates transcription of A6JN38 [HTRIdb; PMID 20554955]
- Jun (Transcription factor Jun) induces transcription of A6JN38 [ExTRI, TRRUST, DoRothEA confidence D; PMID 17611094]
- Mef2c induces transcription of A6JN38 [Pavlidis2021; PMID 24495128]